Gut microbiome atlas model msp_1601: Glycine, serine and threonine metabolism
Organism: unclassified Clostridium (metagenomic species pangenome msp_1601)
11 reactions.
The model file names no subsystems; reactions are grouped by the subsystem or pathway that their identifiers have in BiGG, VMH, KEGG or MetaCyc, so a group may be only a fragment of its pathway.

reaction | equation | compartment | EC | gene rule | PMID
ATP:L-aspartate 4-phosphotransferase | ATP + L-Aspartate + H+ <=> ADP + 4-Phospho-L-aspartate | cytosol | 2.7.2.4 | - | -
L-Aspartate-4-semialdehyde:NADP+ oxidoreductase (phosphorylating) | NADP + Phosphate + L-Aspartate4-semialdehyde <=> NADPH + 4-Phospho-L-aspartate | cytosol | 1.2.1.11 | - | -
Sarcosine:oxygen oxidoreductase (demethylating) | H2O + O2 + Sarcosine => H2O2 + Glycine + Formaldehyde | cytosol | 1.5.3.1 | - | -
5,10-Methylenetetrahydrofolate:glycine hydroxymethyltransferase | H2O + Glycine + 5-10-Methylenetetrahydrofolate <=> L-Serine + Tetrahydrofolate | cytosol | 2.1.2.1 | - | -
L-serine ammonia-lyase | L-Serine => NH3 + Pyruvate | cytosol | 4.2.1.13, 4.3.1.15, 4.3.1.17, 4.3.1.19 | - | -
ATP:L-homoserine O-phosphotransferase | ATP + L-Homoserine => ADP + O-Phospho-L-homoserine | cytosol | 2.7.1.39 | - | -
O-Phospho-L-homoserine phospho-lyase (adding water) | H2O + O-Phospho-L-homoserine => Phosphate + H+ + L-Threonine | cytosol | 4.2.3.1, 4.2.99.2 | - | -
3-Phospho-D-glycerate:NAD+ 2-oxidoreductase | NADH + H+ + 3-Phosphonooxypyruvate => NAD + 3-Phosphoglycerate | cytosol | 1.1.1.95 | - | -
3-Phosphoserine:2-oxoglutarate aminotransferase | 2-Oxoglutarate + phosphoserine <=> L-Glutamate + 3-Phosphonooxypyruvate | cytosol | 2.6.1.52 | - | -
L-2,4-diaminobutyrate:2-oxoglutarate 4-aminotransferase | L-Glutamate + L-Aspartate4-semialdehyde <=> 2-Oxoglutarate + L-2,4-Diaminobutyrate | cytosol | 2.6.1.76 | - | -
L-2,4-diaminobutanoate carboxy-lyase | H+ + L-2,4-Diaminobutyrate => CO2 + 1,3-Propanediamine | cytosol | 4.1.1.86 | - | -